Organism: Streptomyces calvus. Proteins placed by automatic annotation (unreviewed entries).

Sub-pathway: UMP from uracil
Step 1 of 1: uracil phosphoribosyltransferase (EC 2.4.2.9). Genes: upp (CD934_14485, A0A514JS24)
  UMP + diphosphate = 5-phospho-alpha-D-ribose 1-diphosphate + uracil [RHEA:13017]

Pathway: UMP biosynthesis via salvage pathway (pyrimidine metabolism) in Streptomyces calvus.
